# Phenylalanine metabolism - Aeromonas simiae
KEGG pathway asim00360
Organism: Aeromonas simiae (Prokaryotes > Bacteria > other Gammaproteobacteria > Aeromonas)
The steps and any description are KEGG's general ones. This genome's genes are matched to them by orthology.
Class: Metabolism > Amino acid metabolism

Reactions:
  Phenylpyruvate <=> L-Phenylalanine. L-Phenylalanine + 2-Oxoglutarate <=> Phenylpyruvate + L-Glutamate (R00694, EC 2.6.1.1, 2.6.1.57, 2.6.1.9). Catalysed by aspartate aminotransferase: FE240_06220; histidinol-phosphate aminotransferase: hisC (FE240_10500); aromatic-amino-acid transaminase: FE240_16210.
  D-Phenylalanine => Phenylpyruvate. D-Phenylalanine + H2O + Quinone <=> Phenylpyruvate + Ammonia + Hydroquinone (R01374, EC 1.4.5.1). Catalysed by D-amino-acid dehydrogenase: FE240_07280.
  Phenylpyruvate => 2-Hydroxyphenylacetate. Phenylpyruvate + Oxygen <=> 2-Hydroxyphenylacetate + CO2 (R01372, EC 1.13.11.27). Catalysed by 4-hydroxyphenylpyruvate dioxygenase: hppD (FE240_06240).
  2-Phenylacetamide => Phenylacetic acid. 2-Phenylacetamide + H2O <=> Phenylacetic acid + Ammonia (R02540, EC 3.5.1.4). Catalysed by amidase: FE240_02025.
  L-Phenylalanine => 2-Phenylacetamide. L-Phenylalanine + Oxygen <=> 2-Phenylacetamide + CO2 (R00698, EC 1.11.1.21). Catalysed by catalase-peroxidase: katG (FE240_15290).
  L-Phenylalanine => L-Tyrosine. Tetrahydrobiopterin + L-Phenylalanine + Oxygen <=> Dihydrobiopterin + L-Tyrosine + H2O (R01795, EC 1.14.16.1). Catalysed by phenylalanine-4-hydroxylase: FE240_09280.
